Translation factors in Ruania alkalisoli RN3S43

Genome GCF_014960965.1 (Actinomycetota); 12 of 21 orthologous groups present.

- TufA, Translation elongation factor EF-Tu, a GTPase (COG0050): IM660_RS00860 (WP_193497575.1, 108 aa), IM660_RS15265 (WP_193496682.1, 396 aa)
- Pth, Peptidyl-tRNA hydrolase (COG0193; EC 3.1.1.29): IM660_RS05105 (WP_193498317.1, 202 aa)
- PrfA, Protein chain release factor RF1 (COG0216): IM660_RS13410 (WP_193496199.1, 361 aa)
- Efp, Translation elongation factor P (EF-P)/translation initiation factor 5A (eIF-5A) (COG0231): IM660_RS09860 (WP_193499126.1, 187 aa)
- Tsf, Translation elongation factor EF-Ts (COG0264): IM660_RS07515 (WP_193498723.1, 279 aa)
- InfC, Translation initiation factor IF-3 (COG0290): IM660_RS08045 (WP_281389333.1, 187 aa)
- InfA, Translation initiation factor IF-1 (COG0361): IM660_RS15130 (WP_159622943.1, 73 aa)
- FusA, Translation elongation factor EF-G, a GTPase (COG0480): IM660_RS15270 (WP_193496683.1, 704 aa)
- InfB, Translation initiation factor IF-2, a GTPase (COG0532): IM660_RS07595 (WP_193498736.1, 968 aa)
- PrfB, Protein chain release factor PrfB (COG1186): IM660_RS06310 (WP_193498522.1, 373 aa), IM660_RS14540 (WP_193496558.1, 146 aa)
- eRF1, Peptide chain release factor 1 (eRF1) (COG1503): IM660_RS04205 (WP_193498160.1, 251 aa), IM660_RS07065 (WP_193498643.1, 409 aa)
- PrfC, Peptide chain release factor RF-3 (COG4108): IM660_RS01325 (WP_193497657.1, 529 aa)
Not found in this genome: SUI1 (COG0023), SUI2 (COG1093), GCD2 (COG1184), GCD7 (COG1601), TIF6 (COG1976), EFB1 (COG2092), SelB (COG3276), TEF1 (COG5256), GCD11 (COG5257)
